L-valine degradation in Rhodovulum bhavnagarense

Class: Amino-acid degradation. Proteins placed by automatic annotation (unreviewed entries).

Member: 3-hydroxyisobutyrate dehydrogenase (EC 1.1.1.31). Genes: EV663_101566 (A0A4R2RKG4)
  3-hydroxy-2-methylpropanoate + NAD(+) = 2-methyl-3-oxopropanoate + NADH + H(+) [RHEA:17681]
